L-serine biosynthesis in Hydrocarboniclastica marina

Class: Amino-acid biosynthesis. Proteins placed by automatic annotation (unreviewed entries).

Sub-pathway: L-serine from 3-phospho-D-glycerate
Step 1 of 3: phosphoglycerate dehydrogenase (EC 1.1.1.95); 2-oxoglutarate reductase (EC 1.1.1.399). Genes: soil367_12405 (A0A4P7XHX9)
  (2R)-3-phosphoglycerate + NAD(+) = 3-phosphooxypyruvate + NADH + H(+) [RHEA:12641]
  (R)-2-hydroxyglutarate + NAD(+) = 2-oxoglutarate + NADH + H(+) [RHEA:49612]
Step 2 of 3: phosphoserine transaminase (EC 2.6.1.52). Genes: serC (soil367_07260, A0A4P7XFJ8)
  O-phospho-L-serine + 2-oxoglutarate = 3-phosphooxypyruvate + L-glutamate [RHEA:14329]
  4-(phosphooxy)-L-threonine + 2-oxoglutarate = (R)-3-hydroxy-2-oxo-4-phosphooxybutanoate + L-glutamate [RHEA:16573]
Step 3 of 3: phosphoserine phosphatase (EC 3.1.3.3). Genes: serB (soil367_12220, A0A4P7XIR0)
  O-phospho-L-serine + H2O = L-serine + phosphate [RHEA:21208]
  O-phospho-D-serine + H2O = D-serine + phosphate [RHEA:24873]
